Organism: Sulfurisphaera ohwakuensis. Proteins placed by automatic annotation (unreviewed entries).

Sub-pathway: L-proline from L-glutamate 5-semialdehyde
Step 1 of 1: pyrroline-5-carboxylate reductase (EC 1.5.1.2). Genes: proC (D1869_03105, A0A650CEM9)
  L-proline + NADP(+) = (S)-1-pyrroline-5-carboxylate + NADPH + 2 H(+) [RHEA:14109]
  L-proline + NAD(+) = (S)-1-pyrroline-5-carboxylate + NADH + 2 H(+) [RHEA:14105]

Pathway: L-proline biosynthesis (amino-acid biosynthesis) in Sulfurisphaera ohwakuensis.
